MapMan bin: Protein biosynthesis > mRNA quality control > Exon Junction complex (EJC) > peripheral components > component PININ
Species: Petunia axillaris
Database: MapMan bin assignment (PLAZA 5.0)
Identifier: 17.3.1.2.5
Parent bin: Protein biosynthesis > mRNA quality control > Exon Junction complex (EJC) > peripheral components

Genes assigned to this bin (1):
- Peaxi162Scf00011g00032
